# A0A8I6AK98
Organism: Rattus norvegicus (translated from human by orthology)
Identifier: A0A8I6AK98

Regulation collected from pathway and interaction resources:
- Stk11 (Serine/threonine-protein kinase STK11) acts on A0A8I6AK98 [HINT, HPRD, IntAct, PhosphoPoint, SPIKE, Wang; PMID 14676191, 20562859, 32707033, 33961781, 34591612, 35271311, 17145710]
- Signalling regulators without a cited paper, each inhibits A0A8I6AK98: Vegfb [Wang]
- A0A0G2JSI8 regulates transcription of A0A8I6AK98 [HTRIdb; PMID 20610535]
- Foxp3 regulates transcription of A0A8I6AK98 [HTRIdb; PMID 20554955]